Urea cycle in Achromobacter spanius

Class: Nitrogen metabolism. Proteins placed by automatic annotation (unreviewed entries).

Sub-pathway: L-ornithine and urea from L-arginine
Step 1 of 1: arginase (EC 3.5.3.1). Genes: rocF (CLM73_13405, A0A2S0IG98)
  L-arginine + H2O = urea + L-ornithine [RHEA:20569]
